PELO:HBS1L and ABCE1 dissociate a ribosome on a non-stop mRNA

Organism: Mus musculus
Source: Reactome R-MMU-9954714

Inferred computationally, by protein orthology, from the curated human pathway; names of forms and residue numbers follow that pathway's proteins.

Part of: Ribosome-associated quality control

PMID: 20947765, 21448132, 23031510, 22503425, 22358840, 23685075, 25132172, 24581494

Steps in order:

(1) PELO:HBS1L-1:GTP binds 80S ribosome:non-stop mRNA:peptidyl-tRNA with nascent peptide
PELO:HBS1L-1:GTP + 80S Ribosome:non-stop mRNA:peptidyl-tRNA with elongating peptide => PELO:HBS1L-1:GTP:80S ribosome:non-stop mRNA:peptidyl-tRNA with nascent peptide
Takes place in: cytosol
Where:
  PELO:HBS1L-1:GTP = complex of PELO, HBS1L-1:GTP
  HBS1L-1:GTP = complex of GTP, HBS1L
  80S Ribosome:non-stop mRNA:peptidyl-tRNA with elongating peptide = complex of Ghost homologue of non-stop mRNA, 80S ribosome, peptidyl-tRNA with elongated peptide
  80S ribosome = complex of 60S ribosomal complex, 40S ribosomal complex
  60S ribosomal complex = complex of Rpl28, RPL34, Rpl12, Rpl9, Rpl24, RPL32, RPL36A,RPL36AL, Ghost homologue of 5.8S rRNA, Rpl26, Rpl19, RPL7, RPL37A, Rplp2, Ghost homologue of RPL41, RPL35, RPL37, RPL14, Rpl11, Ghost homologue of RPL7A, RPL15, Rplp0, RPL22,RPL22L1, RPL8, A0A140T8U4, Rpl18a, Rpl13, RPL3,RPL3L, Rplp1, Ghost homologue of 5S rRNA, Ghost homologue of 28S rRNA, Rpl35a, Gm6133, Rpl10a, RPL18, Rpl13a, Rpl5, Rpl30, RPL29, RPL38, Ubb(77-128), RPL10,RPL10L, RPL21, RPL27A(2-148), RPL6, Rpl31, RPL39,RPL39L, RPL4, Rpl23, Rpl23a, Rpl27
  RPL36A,RPL36AL = any of RPL36A, Homologues of RPL36AL
  Homologues of RPL36AL = any of Gm6525, A0A2I3BPG9, Rpl36a
  RPL22,RPL22L1 = any of RPL22, Rpl22l1
  RPL3,RPL3L = any of RPL3, RPL3L
  RPL10,RPL10L = any of RPL10, Rpl10l
  RPL39,RPL39L = any of RPL39, RPL39L
  40S ribosomal complex = complex of RPS26, Rps25, Rps11, RPS16, Rps10, Rps5, Rps12, RPS19, Rps18, RPS17, RPS15A, Rps21, RPS9, RPS4X, Uba52(77-156), RPS2(1-293), RPS13, RPS3A (Rps3a1), RPS14, RPS29, Rps3, Rps28, Rps6, Rps7, RPS27,RPS27L, Rps8, Rpsa, FAU, Rps20, Rps24, Rps15, RPS23, Ghost homologue of 18S rRNA
  RPS27,RPS27L = any of RPS27, Rps27l
  PELO:HBS1L-1:GTP:80S ribosome:non-stop mRNA:peptidyl-tRNA with nascent peptide = complex of PELO:HBS1L-1:GTP, 80S Ribosome:non-stop mRNA:peptidyl-tRNA with elongating peptide
PMID: 20947765, 21448132, 23031510, 22503425, 22358840, 24581494
Followed by: step 2

(2) ABCE1:ATP binds PELO:HBS1L-1:GTP:80S ribosome:non-stop mRNA:peptidyl-tRNA with nascent peptide and HBS1L-1:GDP is released
ABCE1:ATP + PELO:HBS1L-1:GTP:80S ribosome:non-stop mRNA:peptidyl-tRNA with nascent peptide => HBS1L-1:GDP + ABCE1:ATP:PELO:80S Ribosome:non-stop mRNA:peptidyl-tRNA with elongating peptide + Pi
Takes place in: cytosol
Enzyme or catalyst: PELO:HBS1L-1:GTP:80S ribosome:non-stop mRNA:peptidyl-tRNA with nascent peptide, GTPase activity (active unit: HBS1L) (EC 3.6.5.-)
Where:
  ABCE1:ATP = complex of ABCE1, 2 ATP
  HBS1L-1:GDP = complex of GDP, HBS1L
  ABCE1:ATP:PELO:80S Ribosome:non-stop mRNA:peptidyl-tRNA with elongating peptide = complex of ABCE1:ATP, PELO, 80S Ribosome:non-stop mRNA:peptidyl-tRNA with elongating peptide
PMID: 21448132, 23031510, 22358840
Followed by: step 3

(3) ABCE1:PELO:80S Ribosome:non-stop mRNA:peptidyl-tRNA with elongating peptide dissociates yielding ABCE1:40S ribosomal subunit, PELO, and 60S ribosomal subunit:peptidyl-tRNA with nascent peptide
ABCE1:ATP:PELO:80S Ribosome:non-stop mRNA:peptidyl-tRNA with elongating peptide => PELO + ABCE1:ADP:40S ribosomal subunit + 60S ribosomal subunit:peptidyl-tRNA with nascent peptide + 2 Pi
Takes place in: cytosol
Enzyme or catalyst: ABCE1:ATP:PELO:80S Ribosome:non-stop mRNA:peptidyl-tRNA with elongating peptide, ATP hydrolysis activity (active unit: ABCE1) (EC 3.6.1.3)
Where:
  ABCE1:ADP:40S ribosomal subunit = complex of ABCE1:ADP, 40S ribosomal complex
  ABCE1:ADP = complex of ABCE1, 2 ADP
  60S ribosomal subunit:peptidyl-tRNA with nascent peptide = complex of 60S ribosomal complex, peptidyl-tRNA with elongated peptide
PMID: 23667253, 23031510, 22358840, 25132172

Members (87): A0A140T8U4, A0A2I3BPG9, Abce1, Fau, Gm6133, Gm6525, Hbs1l, Pelo, Rpl10, Rpl10a, Rpl10l, Rpl11, Rpl12, Rpl13, Rpl13a, Rpl14, Rpl15, Rpl18, Rpl18a, Rpl19, Rpl21, Rpl22, Rpl22l1, Rpl23, Rpl23a, Rpl24, Rpl26, Rpl27, Rpl27a, Rpl28, Rpl29, Rpl3, Rpl30, Rpl31, Rpl32, Rpl34, Rpl35, Rpl35a, Rpl36a, Rpl37, Rpl37a, Rpl38, Rpl39, Rpl39l, Rpl3l, Rpl4, Rpl5, Rpl6, Rpl7, Rpl8, Rpl9, Rplp0, Rplp1, Rplp2, Rps10, Rps11, Rps12, Rps13, Rps14, Rps15, Rps15a, Rps16, Rps17, Rps18, Rps19, Rps2, Rps20, Rps21, Rps23, Rps24, Rps25, Rps26, Rps27, Rps27l, Rps28, Rps29, Rps3, Rps3a1, Rps4x, Rps5, Rps6, Rps7, Rps8, Rps9, Rpsa, Uba52, Ubb